One subsystem of EMBL GEMs Acholeplasma granularum ATCC 19168, a genome-scale metabolic model of Acholeplasma granularum ATCC 19168: 53 reactions and 16 genes.
The model file names no subsystems; reactions are grouped by the subsystem or pathway that their identifiers have in BiGG, VMH, KEGG or MetaCyc, so a group may be only a fragment of its pathway.

reaction | equation | compartment | EC | gene rule | PMID
1,2 diacylglycerol transport via flipping (periplasm to cytoplasm, n-C16:0) | 1,2-Diacyl-sn-glycerol (dihexadecanoyl, n-C16:0) [periplasm] -> 1,2-Diacyl-sn-glycerol (dihexadecanoyl, n-C16:0) [cytosol] | several | - | - | -
1,2 diacylglycerol transport via flipping (periplasm to cytoplasm, n-C18:0) | 1,2-Diacyl-sn-glycerol (dioctadecanoyl, n-C18:0) [periplasm] -> 1,2-Diacyl-sn-glycerol (dioctadecanoyl, n-C18:0) [cytosol] | several | - | - | -
2-Acyl-sn-glycero-3-phosphatidate (n-C12:0) transporter via facilitated diffusion (periplasm) | 2-dodecanoyl-sn-glycerol 3-phosphate [periplasm] -> 2-dodecanoyl-sn-glycerol 3-phosphate [cytosol] | several | - | - | -
2-Acyl-sn-glycero-3-phosphatidate (n-C14:1) transporter via facilitated diffusion (periplasm) | 2-tetradec-7-enoyl-sn-glycerol 3-phosphate [periplasm] -> 2-tetradec-7-enoyl-sn-glycerol 3-phosphate [cytosol] | several | - | - | -
2-Acyl-sn-glycero-3-phosphatidate (n-C16:1) transporter via facilitated diffusion (periplasm) | 2-hexadec-9-enoyl-sn-glycerol 3-phosphate [periplasm] -> 2-hexadec-9-enoyl-sn-glycerol 3-phosphate [cytosol] | several | - | - | -
2-Acyl-sn-glycero-3-phosphoethanolamine (n-C12:0) transporter via facilitated diffusion (periplasm) | 2-Acyl-sn-glycero-3-phosphoethanolamine (n-C12:0) [periplasm] -> 2-Acyl-sn-glycero-3-phosphoethanolamine (n-C12:0) [cytosol] | several | - | - | -
2-Acyl-sn-glycero-3-phosphoethanolamine (n-C14:0) transporter via facilitated diffusion (periplasm) | 2-Acyl-sn-glycero-3-phosphoethanolamine (n-C14:0) [periplasm] -> 2-Acyl-sn-glycero-3-phosphoethanolamine (n-C14:0) [cytosol] | several | - | - | -
2-Acyl-sn-glycero-3-phosphoethanolamine (n-C16:0) transporter via facilitated diffusion (periplasm) | 2-Acyl-sn-glycero-3-phosphoethanolamine (n-C16:0) [periplasm] -> 2-Acyl-sn-glycero-3-phosphoethanolamine (n-C16:0) [cytosol] | several | - | - | -
2-Acyl-sn-glycero-3-phosphoethanolamine (n-C18:0) transporter via facilitated diffusion (periplasm) | 2-Acyl-sn-glycero-3-phosphoethanolamine (n-C18:0) [periplasm] -> 2-Acyl-sn-glycero-3-phosphoethanolamine (n-C18:0) [cytosol] | several | - | - | -
2-Acyl-sn-glycero-3-phosphoethanolamine (n-C18:1) transporter via facilitated diffusion (periplasm) | 2-Acyl-sn-glycero-3-phosphoethanolamine (n-C18:1) [periplasm] -> 2-Acyl-sn-glycero-3-phosphoethanolamine (n-C18:1) [cytosol] | several | - | - | -
2-Acyl-sn-glycero-3-phosphoglycerol (n-C14:0) transporter via facilitated diffusion (periplasm) | 2-Acyl-sn-glycero-3-phosphoglycerol (n-C14:0) [periplasm] -> 2-Acyl-sn-glycero-3-phosphoglycerol (n-C14:0) [cytosol] | several | - | - | -
2-Acyl-sn-glycero-3-phosphoglycerol (n-C16:0) transporter via facilitated diffusion (periplasm) | 2-Acyl-sn-glycero-3-phosphoglycerol (n-C16:0) [periplasm] -> 2-Acyl-sn-glycero-3-phosphoglycerol (n-C16:0) [cytosol] | several | - | - | -
2-Acyl-sn-glycero-3-phosphoglycerol (n-C18:0) transporter via facilitated diffusion (periplasm) | 2-Acyl-sn-glycero-3-phosphoglycerol (n-C18:0) [periplasm] -> 2-Acyl-sn-glycero-3-phosphoglycerol (n-C18:0) [cytosol] | several | - | - | -
2-Acyl-sn-glycero-3-phosphoglycerol (n-C18:1) transporter via facilitated diffusion (periplasm) | 2-Acyl-sn-glycero-3-phosphoglycerol (n-C18:1) [periplasm] -> 2-Acyl-sn-glycero-3-phosphoglycerol (n-C18:1) [cytosol] | several | - | - | -
2-oxobutanoate transport out via proton symport (periplasm) | 2-Oxobutanoate [cytosol] + H+ [cytosol] -> H+ [periplasm] + 2-Oxobutanoate [periplasm] | several | - | - | -
3OXOADPt LPAREN pp RPAREN | H+ [periplasm] + 3-Oxoadipate [periplasm] <-> H+ [cytosol] + 3-Oxoadipate [cytosol] | several | - | - | -
Aminoimidazole riboside facilitated transport periplasm | Aminoimidazole-riboside [periplasm] <-> Aminoimidazole-riboside [cytosol] | several | - | - | -
D-alanyl-D-alanine (DalaDala) transport via ABC system (periplasm) | ATP [cytosol] + H2O [cytosol] + D-Alanyl-D-alanine [periplasm] -> ADP [cytosol] + D-Alanyl-D-alanine [cytosol] + H+ [cytosol] + Phosphate [cytosol] | several | - | - | -
L-arginine transport via ABC system (periplasm) | ATP [cytosol] + H2O [cytosol] + L-Arginine [periplasm] -> ADP [cytosol] + L-Arginine [cytosol] + H+ [cytosol] + Phosphate [cytosol] | several | 3.6.3.21 | WP_025725326.1 and WP_035357157.1 | -
Calcium transport via ABC system (periplasm) | ATP [cytosol] + H2O [cytosol] + Calcium [periplasm] -> ADP [cytosol] + Calcium [cytosol] + H+ [cytosol] + Phosphate [cytosol] | several | 3.6.3.8 | - | -
Copper transport via ABC system (periplasm) | ATP [cytosol] + H2O [cytosol] + Cu2+ [periplasm] -> ADP [cytosol] + Cu2+ [cytosol] + H+ [cytosol] + Phosphate [cytosol] | several | 3.6.3.4 | WP_025724424.1 and WP_083234405.1 and WP_084026998.1 | -
Iron (II) transport via ABC system (GTP) (periplasm) | GTP [cytosol] + H2O [cytosol] + Fe2+ [periplasm] -> Fe2+ [cytosol] + GDP [cytosol] + H+ [cytosol] + Phosphate [cytosol] | several | - | WP_025725204.1 | -
Iron (III) transport via ABC system (GTP) (periplasm) | GTP [cytosol] + H2O [cytosol] + Fe3+ [periplasm] -> Fe3+ [cytosol] + GDP [cytosol] + H+ [cytosol] + Phosphate [cytosol] | several | - | WP_025725204.1 | -
L-glutamine transport via ABC system (periplasm) | ATP [cytosol] + H2O [cytosol] + L-Glutamine [periplasm] -> ADP [cytosol] + L-Glutamine [cytosol] + H+ [cytosol] + Phosphate [cytosol] | several | 3.6.3.21 | WP_025725326.1 and WP_035357157.1 | -
Glycerol transport via channel (periplasm) | Glycerol [cytosol] <-> Glycerol [periplasm] | several | - | none (spontaneous) | -
H2O transport via diffusion (periplasm) | H2O [periplasm] <-> H2O [cytosol] | several | - | WP_025725474.1 or WP_025725495.1 (can also be spontaneous) | -
L-histidine transport via ABC system (periplasm) | ATP [cytosol] + H2O [cytosol] + L-Histidine [periplasm] -> ADP [cytosol] + H+ [cytosol] + L-Histidine [cytosol] + Phosphate [cytosol] | several | 3.6.3.21 | WP_025725326.1 and WP_035357157.1 | -
L-lysine transport via ABC system (periplasm) | ATP [cytosol] + H2O [cytosol] + L-Lysine [periplasm] -> ADP [cytosol] + H+ [cytosol] + L-Lysine [cytosol] + Phosphate [cytosol] | several | 3.6.3.21 | WP_025725326.1 and WP_035357157.1 | -
Melibiose transport in via symport (periplasm) | H+ [periplasm] + Melibiose [periplasm] -> H+ [cytosol] + Melibiose [cytosol] | several | - | WP_025724887.1 | -
Phosphatidate transport via ABC system (n-C12:0, periplasm) | ATP [cytosol] + H2O [cytosol] + 1,2-didodecanoyl-sn-glycerol 3-phosphate [cytosol] -> ADP [cytosol] + H+ [cytosol] + Phosphate [cytosol] + 1,2-didodecanoyl-sn-glycerol 3-phosphate [periplasm] | several | - | WP_025725211.1 or WP_025725236.1 | -
Phosphatidate transport via ABC system (n-C14:1, periplasm) | ATP [cytosol] + H2O [cytosol] + 1,2-ditetradec-7-enoyl-sn-glycerol 3-phosphate [cytosol] -> ADP [cytosol] + H+ [cytosol] + Phosphate [cytosol] + 1,2-ditetradec-7-enoyl-sn-glycerol 3-phosphate [periplasm] | several | - | WP_025725211.1 or WP_025725236.1 | -
Phosphatidate transport via ABC system (n-C16:0, periplasm) | ATP [cytosol] + H2O [cytosol] + 1,2-dihexadecanoyl-sn-glycerol 3-phosphate [cytosol] -> ADP [cytosol] + H+ [cytosol] + Phosphate [cytosol] + 1,2-dihexadecanoyl-sn-glycerol 3-phosphate [periplasm] | several | - | WP_025725211.1 or WP_025725236.1 | -
Phosphatidate transport via ABC system (n-C16:1, periplasm) | ATP [cytosol] + H2O [cytosol] + 1,2-dihexadec-9-enoyl-sn-glycerol 3-phosphate [cytosol] -> ADP [cytosol] + H+ [cytosol] + Phosphate [cytosol] + 1,2-dihexadec-9-enoyl-sn-glycerol 3-phosphate [periplasm] | several | - | WP_025725211.1 or WP_025725236.1 | -
Phosphatidate transport via ABC system (n-C18:0, periplasm) | ATP [cytosol] + H2O [cytosol] + 1,2-dioctadecanoyl-sn-glycerol 3-phosphate [cytosol] -> ADP [cytosol] + H+ [cytosol] + Phosphate [cytosol] + 1,2-dioctadecanoyl-sn-glycerol 3-phosphate [periplasm] | several | - | WP_025725211.1 or WP_025725236.1 | -
Phosphatidylethanolamine transport via ABC system (n-C12:0, periplasm) | ATP [cytosol] + H2O [cytosol] + Phosphatidylethanolamine (didodecanoyl, n-C12:0) [cytosol] -> ADP [cytosol] + H+ [cytosol] + Phosphate [cytosol] + Phosphatidylethanolamine (didodecanoyl, n-C12:0) [periplasm] | several | - | WP_025724663.1 or WP_025725211.1 or WP_025725236.1 | -
Phosphatidylethanolamine transport via ABC system (n-C14:0, periplasm) | ATP [cytosol] + H2O [cytosol] + Phosphatidylethanolamine (ditetradecanoyl, n-C14:0) [cytosol] -> ADP [cytosol] + H+ [cytosol] + Phosphate [cytosol] + Phosphatidylethanolamine (ditetradecanoyl, n-C14:0) [periplasm] | several | - | WP_025725211.1 or WP_025725236.1 | -
Phosphatidylethanolamine transport via ABC system (n-C16:0, periplasm) | ATP [cytosol] + H2O [cytosol] + Phosphatidylethanolamine (dihexadecanoyl, n-C16:0) [cytosol] -> ADP [cytosol] + H+ [cytosol] + Phosphate [cytosol] + Phosphatidylethanolamine (dihexadecanoyl, n-C16:0) [periplasm] | several | - | WP_025724663.1 or WP_025725211.1 or WP_025725236.1 | -
Phosphatidylethanolamine transport via ABC system (n-C18:0, periplasm) | ATP [cytosol] + H2O [cytosol] + Phosphatidylethanolamine (dioctadecanoyl, n-C18:0) [cytosol] -> ADP [cytosol] + H+ [cytosol] + Phosphate [cytosol] + Phosphatidylethanolamine (dioctadecanoyl, n-C18:0) [periplasm] | several | - | WP_025724663.1 or WP_025725211.1 or WP_025725236.1 | -
Phosphatidylethanolamine transport via ABC system (n-C18:1, periplasm) | ATP [cytosol] + H2O [cytosol] + Phosphatidylethanolamine (dioctadec-11-enoyl, n-C18:1) [cytosol] -> ADP [cytosol] + H+ [cytosol] + Phosphate [cytosol] + Phosphatidylethanolamine (dioctadec-11-enoyl, n-C18:1) [periplasm] | several | - | WP_025724663.1 or WP_025725211.1 or WP_025725236.1 | -
Phosphatidylglycerol transport via ABC system (n-C14:0, periplasm) | ATP [cytosol] + H2O [cytosol] + Phosphatidylglycerol (ditetradecanoyl, n-C14:0) [cytosol] -> ADP [cytosol] + H+ [cytosol] + Phosphate [cytosol] + Phosphatidylglycerol (ditetradecanoyl, n-C14:0) [periplasm] | several | - | WP_025725211.1 or WP_025725236.1 | -
Phosphatidylglycerol transport via ABC system (n-C16:0, periplasm) | ATP [cytosol] + H2O [cytosol] + Phosphatidylglycerol (dihexadecanoyl, n-C16:0) [cytosol] -> ADP [cytosol] + H+ [cytosol] + Phosphate [cytosol] + Phosphatidylglycerol (dihexadecanoyl, n-C16:0) [periplasm] | several | - | WP_025725211.1 or WP_025725236.1 | -
Phosphatidylglycerol transport via ABC system (n-C18:0, periplasm) | ATP [cytosol] + H2O [cytosol] + Phosphatidylglycerol (dioctadecanoyl, n-C18:0) [cytosol] -> ADP [cytosol] + H+ [cytosol] + Phosphate [cytosol] + Phosphatidylglycerol (dioctadecanoyl, n-C18:0) [periplasm] | several | - | WP_025725211.1 or WP_025725236.1 | -
Phosphatidylglycerol transport via ABC system (n-C18:1, periplasm) | ATP [cytosol] + H2O [cytosol] + Phosphatidylglycerol (dioctadec-11-enoyl, n-C18:1) [cytosol] -> ADP [cytosol] + H+ [cytosol] + Phosphate [cytosol] + Phosphatidylglycerol (dioctadec-11-enoyl, n-C18:1) [periplasm] | several | - | WP_025725211.1 or WP_025725236.1 | -
Phosphatidylglycerophosphate transport via ABC system (n-C16:0, periplasm) | ATP [cytosol] + H2O [cytosol] + Phosphatidylglycerophosphate (dihexadecanoyl, n-C16:0) [cytosol] -> ADP [cytosol] + H+ [cytosol] + Phosphate [cytosol] + Phosphatidylglycerophosphate (dihexadecanoyl, n-C16:0) [periplasm] | several | - | WP_025724663.1 or WP_025725211.1 or WP_025725236.1 | -
Phosphatidylglycerophosphate transport via ABC system (n-C18:0, periplasm) | ATP [cytosol] + H2O [cytosol] + Phosphatidylglycerophosphate (dioctadecanoyl, n-C18:0) [cytosol] -> ADP [cytosol] + H+ [cytosol] + Phosphate [cytosol] + Phosphatidylglycerophosphate (dioctadecanoyl, n-C18:0) [periplasm] | several | - | WP_025724663.1 or WP_025725211.1 or WP_025725236.1 | -
Phosphatidylglycerophosphate transport via ABC system (n-C18:1, periplasm) | ATP [cytosol] + H2O [cytosol] + Phosphatidylglycerophosphate (dioctadec-11-enoyl, n-C18:1) [cytosol] -> ADP [cytosol] + H+ [cytosol] + Phosphate [cytosol] + Phosphatidylglycerophosphate (dioctadec-11-enoyl, n-C18:1) [periplasm] | several | - | WP_025724663.1 or WP_025725211.1 or WP_025725236.1 | -
Salmochelin S4 transport via ABC system periplasm | ATP [cytosol] + H2O [cytosol] + Salmochelin-S4 [cytosol] -> ADP [cytosol] + H+ [cytosol] + Phosphate [cytosol] + Salmochelin-S4 [periplasm] | several | - | WP_025725406.1 | -
D-arabinose transport via ABC system (periplasm) | ATP [cytosol] + H2O [cytosol] + D Arabinose [periplasm] -> ADP [cytosol] + H+ [cytosol] + Phosphate [cytosol] + D Arabinose [cytosol] | several | - | - | -
D-arabinose transport via proton antiport (periplasm) | H+ [periplasm] + D Arabinose [cytosol] -> H+ [cytosol] + D Arabinose [periplasm] | several | - | WP_025724390.1 | -
Formate transport via proton symport (uptake only, periplasm) | Formate [periplasm] + H+ [periplasm] -> Formate [cytosol] + H+ [cytosol] | several | - | WP_025724823.1 | -
Formate transport via diffusion (cytoplasm to periplasm) | Formate [cytosol] -> Formate [periplasm] | several | - | WP_025724823.1 | -
Glutathione export via ABC system (cytoplasm to periplasm) | ATP [cytosol] + Reduced glutathione [cytosol] + H2O [cytosol] -> ADP [cytosol] + H+ [cytosol] + Phosphate [cytosol] + Reduced glutathione [periplasm] | several | - | WP_025724622.1 | -
Reduced glutathione via ABC system (periplasm) | ATP [cytosol] + H2O [cytosol] + Reduced glutathione [periplasm] -> ADP [cytosol] + Reduced glutathione [cytosol] + H+ [cytosol] + Phosphate [cytosol] | several | - | - | -

Subsystem: Transport, Inner Membrane